# Cobalamin transport and metabolism - Anopheles merus
KEGG pathway amer04980
Organism: Anopheles merus (Eukaryotes > Animals > Insects > Diptera)
The steps and any description are KEGG's general ones. This genome's genes are matched to them by orthology.
Only part of this genome's gene assignments is listed here.
Class: Organismal Systems > Digestive system

[Genes]
- 121598321: peroxiredoxin 1 [K13279; EC 1.11.1.24]
- Hcf (121591742): host cell factor isoform X1 [K14966]
